Phenylalanine, tyrosine and tryptophan biosynthesis - Flexistipes sinusarabici
KEGG pathway fsi00400
Organism: Flexistipes sinusarabici (Prokaryotes > Bacteria > Deferribacterota > Flexistipes)
Derived from the reference map by orthology, which does not show that the pathway is active here.
Only part of this genome's gene assignments is listed here.
Class: Metabolism > Amino acid metabolism

Reactions
Chorismate => Anthranilate. Chorismate + Ammonia <=> Anthranilate + Pyruvate + H2O (R00985, EC 4.1.3.27). Catalysed by anthranilate synthase component I: Flexsi_2017.
Chorismate => Anthranilate. Chorismate + L-Glutamine <=> Anthranilate + Pyruvate + L-Glutamate (R00986, EC 4.1.3.27). Catalysed by anthranilate synthase component I: Flexsi_2017.
1-(2-Carboxyphenylamino)-1-deoxy-D-ribulose 5-phosphate <=> Indoleglycerol phosphate. 1-(2-Carboxyphenylamino)-1-deoxy-D-ribulose 5-phosphate <=> Indoleglycerol phosphate + CO2 + H2O (R03508, EC 4.1.1.48). Catalysed by indole-3-glycerol phosphate synthase: Flexsi_2020.
Indoleglycerol phosphate <=> L-Tryptophan. L-Serine + Indoleglycerol phosphate <=> L-Tryptophan + D-Glyceraldehyde 3-phosphate + H2O (R02722, EC 4.2.1.20). Catalysed by tryptophan synthase beta chain: Flexsi_1293.
Phenylpyruvate <=> L-Phenylalanine. L-Phenylalanine + 2-Oxoglutarate <=> Phenylpyruvate + L-Glutamate (R00694, EC 2.6.1.1, 2.6.1.9). Catalysed by aspartate aminotransferase: Flexsi_2202; histidinol-phosphate aminotransferase: Flexsi_1843.
3-(4-Hydroxyphenyl)pyruvate <=> L-Tyrosine. L-Tyrosine + 2-Oxoglutarate <=> 3-(4-Hydroxyphenyl)pyruvate + L-Glutamate (R00734, EC 2.6.1.1, 2.6.1.9). Catalysed by aspartate aminotransferase: Flexsi_2202; histidinol-phosphate aminotransferase: Flexsi_1843.
Indoleglycerol phosphate <=> Indole. Indoleglycerol phosphate <=> Indole + D-Glyceraldehyde 3-phosphate (R02340, EC 4.2.1.20). Catalysed by tryptophan synthase beta chain: Flexsi_1293.
Indole => L-Tryptophan. L-Serine + Indole <=> L-Tryptophan + H2O (R00674, EC 4.2.1.20). Catalysed by tryptophan synthase beta chain: Flexsi_1293.
